L-valine biosynthesis in Roseiflexus castenholzii DSM 13941

Class: Amino-acid biosynthesis. Proteins placed by automatic annotation (unreviewed entries).

Sub-pathway: L-valine from pyruvate
Step 1 of 4: acetolactate synthase (EC 2.2.1.6). Genes: Rcas_1556 (A7NJH9), Rcas_1557 (A7NJI0)
  2 pyruvate + H(+) = (2S)-2-acetolactate + CO2 [RHEA:25249]
Step 4 of 4: branched-chain-amino-acid transaminase (EC 2.6.1.42). Genes: ilvE (Rcas_1550, A7NJH3), ilvE (Rcas_2479, A7NSD0)
  L-leucine + 2-oxoglutarate = 4-methyl-2-oxopentanoate + L-glutamate [RHEA:18321]
  L-isoleucine + 2-oxoglutarate = (S)-3-methyl-2-oxopentanoate + L-glutamate [RHEA:24801]
  L-valine + 2-oxoglutarate = 3-methyl-2-oxobutanoate + L-glutamate [RHEA:24813]
